Urea cycle in Myotis brandtii

Class: Nitrogen metabolism. Proteins placed by automatic annotation (unreviewed entries).

Sub-pathway: (N(omega)-L-arginino)succinate from L-aspartate and L-citrulline
Step 1 of 1: argininosuccinate synthase (EC 6.3.4.5). Genes: D623_10003934 (S7NPY3), D623_10018229 (S7P3H8)
  L-citrulline + L-aspartate + ATP = 2-(N(omega)-L-arginino)succinate + AMP + diphosphate + H(+) [RHEA:10932]

Sub-pathway: L-arginine and fumarate from (N(omega)-L-arginino)succinate
Step 1 of 1: argininosuccinate lyase (EC 4.3.2.1). Genes: D623_10032254 (S7PKJ4)
  2-(N(omega)-L-arginino)succinate = fumarate + L-arginine [RHEA:24020]

Sub-pathway: L-ornithine and urea from L-arginine
Step 1 of 1: arginase (EC 3.5.3.1). Genes: D623_10024697 (S7NET4), D623_10035671 (S7NZJ2)
  L-arginine + H2O = urea + L-ornithine [RHEA:20569]
